Organism: Davidia involucrata
Source: MapMan bin assignment (PLAZA 5.0)

Genes assigned to this bin (2):
- Dinv34148
- Dinv33768

MapMan bin: Carbohydrate metabolism > starch metabolism > biosynthesis > starch synthase activities > starch synthase (SSII)
Identifier: 3.2.2.4.2
Parent bin: Carbohydrate metabolism > starch metabolism > biosynthesis > starch synthase activities
